Organism: Chlamydomonas reinhardtii
Source: MapMan bin assignment (PLAZA 5.0)

Nuclease (1):
CHLRE_07g338400v5

MapMan bin: RNA processing > RNA surveillance > non-canonical RNA decapping and decay
Identifier: 16.4.3
Parent bin: RNA processing > RNA surveillance
Child terms with annotated genes: RNA processing > RNA surveillance > non-canonical RNA decapping and decay > decapping nuclease (DXO1) (1)
